# Pentose and glucuronate interconversions - Aequorivita sublithincola
KEGG pathway asl00040
Organism: Aequorivita sublithincola (Prokaryotes > Bacteria > Bacteroidota > Aequorivita)
Projected from a reference pathway through KEGG orthologs, so not all of it need apply to this organism.
Class: Metabolism > Carbohydrate metabolism

## Reactions
  UDP-glucose <=> UDP-glucuronate. UDP-glucose + H2O + 2 NAD+ <=> UDP-glucuronate + 2 NADH + 2 H+ (R00286, EC 1.1.1.22). Catalysed by UDPglucose 6-dehydrogenase: Aeqsu_1195.
  D-Glucuronate <=> L-Gulonate. L-Gulonate + NADP+ <=> D-Glucuronate + NADPH + H+ (R01481, EC 1.1.1.2). Catalysed by alcohol dehydrogenase (NADP+): Aeqsu_2612.
  D-Ribulose 5-phosphate <=> D-Xylulose 5-phosphate (R01529, EC 5.1.3.1). Catalysed by ribulose-phosphate 3-epimerase: Aeqsu_0541.
